MapMan bin: Vesicle trafficking > post-Golgi trafficking > vesicle tethering > RAB-GTPase membrane association > RAB-GDI displacement factor (GDF) activities
Species: Lupinus albus
Database: MapMan bin assignment (PLAZA 5.0)
Identifier: 22.3.4.4.3
Parent bin: Vesicle trafficking > post-Golgi trafficking > vesicle tethering > RAB-GTPase membrane association
Child terms with annotated genes: Vesicle trafficking > post-Golgi trafficking > vesicle tethering > RAB-GTPase membrane association > RAB-GDI displacement factor (GDF) activities > A-class Rab-GDF protein (2); Vesicle trafficking > post-Golgi trafficking > vesicle tethering > RAB-GTPase membrane association > RAB-GDI displacement factor (GDF) activities > B-G-class Rab-GDF protein (14); Vesicle trafficking > post-Golgi trafficking > vesicle tethering > RAB-GTPase membrane association > RAB-GDI displacement factor (GDF) activities > H-class Rab-GDF protein (1)

Vesicle trafficking > post-Golgi trafficking > vesicle tethering > RAB-GTPase membrane association > RAB-GDI displacement factor (GDF) activities > A-class Rab-GDF protein (2):
- Lalb_Chr07g0193111
- Lalb_Chr12g0209481

Vesicle trafficking > post-Golgi trafficking > vesicle tethering > RAB-GTPase membrane association > RAB-GDI displacement factor (GDF) activities > B-G-class Rab-GDF protein (14):
- Lalb_Chr25g0280671
- Lalb_Chr22g0349711
- Lalb_Chr10g0105331
- Lalb_Chr12g0207281
- Lalb_Chr02g0148871
- Lalb_Chr14g0372841
- Lalb_Chr24g0396331
- Lalb_Chr17g0346941
- Lalb_Chr07g0191021
- Lalb_Chr14g0375351
- Lalb_Chr04g0250371
- Lalb_Chr06g0169041
- Lalb_Chr04g0263161
- Lalb_Chr22g0351741

Vesicle trafficking > post-Golgi trafficking > vesicle tethering > RAB-GTPase membrane association > RAB-GDI displacement factor (GDF) activities > H-class Rab-GDF protein (1):
Lalb_Chr20g0109501
